PpGpp biosynthesis in Arthrobacter psychrolactophilus

Class: Purine metabolism. Proteins placed by automatic annotation (unreviewed entries).

Sub-pathway: ppGpp from GTP
Step 1 of 2: GTP diphosphokinase (EC 2.7.6.5). Genes: CVS30_17355 (A0A2V5IKC0)
  GTP + ATP = guanosine 3'-diphosphate 5'-triphosphate + AMP [RHEA:22088]
